Organism: Sandaracinobacteroides saxicola. Proteins placed by automatic annotation (unreviewed entries).

Other members. Genes: H3309_02520 (A0A7G5IJ55)

Pathway: methylamine degradation (one-carbon metabolism) in Sandaracinobacteroides saxicola.
